EMBL GEMs Natranaerobius thermophilus JW NM WN LF: Aromatic Compound degradation
Organism: Natranaerobius thermophilus JW NM WN LF
3 reactions and 3 genes.
The model file names no subsystems; reactions are grouped by the subsystem or pathway that their identifiers have in BiGG, VMH, KEGG or MetaCyc, so a group may be only a fragment of its pathway.

1. Benzoylsuccinyl-CoA thiolase (BSCT)
   CoA + 4 H+ + O-Succinylbenzoyl-CoA ⇌ Succinyl-CoA + Benzoyl-CoA  (cytosol)

2. Succinyl:4-hydroxybenzoate CoA transferase (SUCBZT2)
   4-Hydroxybenzoate + Succinyl-CoA ⇌ Succinate + 4 hydroxybenoyl CoA  (cytosol)

3. 4-hydroxybenzoylCoA reducatse (4HBZR)
   6 H+ + 4 hydroxybenoyl CoA + Ferredoxin (reduced form 4:2) → H2O + Benzoyl-CoA + Ferredoxin (oxidized form 4:2)  (cytosol)
   Genes: WP_012447233.1 and WP_012448570.1 and WP_012448573.1